Organism: Arcticibacter pallidicorallinus. Proteins placed by automatic annotation (unreviewed entries).

Sub-pathway: S-adenosyl-L-methionine from L-methionine
Step 1 of 1: methionine adenosyltransferase (EC 2.5.1.6). Genes: metK (B0I27_11261, A0A2T0TTZ2)
  L-methionine + ATP + H2O = S-adenosyl-L-methionine + phosphate + diphosphate [RHEA:21080]

Pathway: S-adenosyl-L-methionine biosynthesis (amino-acid biosynthesis) in Arcticibacter pallidicorallinus.
